One subsystem of EMBL GEMs Bathymodiolus platifrons methanotrophic gill symbiont HPD1508 B01 01, a genome-scale metabolic model of Bathymodiolus platifrons methanotrophic gill symbiont HPD1508 B01 01: 3 reactions and 2 genes.
The model file names no subsystems; reactions are grouped by the subsystem or pathway that their identifiers have in BiGG, VMH, KEGG or MetaCyc, so a group may be only a fragment of its pathway.

1. Pyruvate carboxylase, EC 6.4.1.1
   ATP + Bicarbonate + Pyruvate -> ADP + H+ + Oxaloacetate + Phosphate  (cytosol)
   Genes: WP_087870513.1

2. Pyruvate dehydrogenase (dihydrolipoamide dehydrogenase) reversible, EC 1.8.1.4
   NAD+ + Dihydrolipoamide -> H+ + NADH + Lipoamide  (cytosol)

3. Oxoglutarate dehydrogenase (lipoamide), EC 1.2.4.2
   2-Oxoglutarate + H+ + Lipoamide <-> CO2 + S Succinyldihydrolipoamide  (cytosol)
   Genes: WP_087870766.1

Genes: WP_087870766.1, WP_087870513.1

Subsystem: TCA cycle